EMBL GEMs Desulfamplus magnetovallimortis: Membrane Lipid Metabolism
Organism: Desulfamplus magnetovallimortis
54 reactions and 29 genes.
The model file names no subsystems; reactions are grouped by the subsystem or pathway that their identifiers have in BiGG, VMH, KEGG or MetaCyc, so a group may be only a fragment of its pathway.

reaction | equation | compartment | EC | gene rule | PMID
ACOAD1f: Acyl-CoA dehydrogenase (butanoyl-CoA) | Butanoyl-CoA + FAD <-> Crotonoyl-CoA + FADH2 | cytosol | 1.3.99.3 | WP_080798829.1 or WP_080801542.1 or WP_080804916.1 or WP_080807075.1 | -
ECOAH1: 3-hydroxyacyl-CoA dehydratase (3-hydroxybutanoyl-CoA) | (S)-3-Hydroxybutanoyl-CoA <-> Crotonoyl-CoA + H2O | cytosol | 4.2.1.55 | WP_080798017.1 or WP_080800015.1 or WP_080800716.1 or WP_080804354.1 or WP_080806102.1 or WP_080807308.1 | -
ACOAD2f: Acyl-CoA dehydrogenase (hexanoyl-CoA) | FAD + Hexanoyl-CoA (n-C6:0CoA) <-> FADH2 + Trans-Hex-2-enoyl-CoA | cytosol | 1.3.99.3 | WP_080798829.1 or WP_080801542.1 or WP_080804916.1 or WP_080807075.1 | -
ECOAH2: 3-hydroxyacyl-CoA dehydratase (3-hydroxyhexanoyl-CoA) | (S)-3-Hydroxyhexanoyl-CoA <-> H2O + Trans-Hex-2-enoyl-CoA | cytosol | 4.2.1.74 | WP_080798017.1 or WP_080800015.1 or WP_080800716.1 or WP_080804354.1 or WP_080804778.1 or WP_080806102.1 or WP_080807308.1 | -
ACOAD3f: Acyl-CoA dehydrogenase (octanoyl-CoA) | FAD + Octanoyl-CoA (n-C8:0CoA) <-> FADH2 + Trans-Oct-2-enoyl-CoA | cytosol | 1.3.99.3 | WP_080798829.1 or WP_080801542.1 or WP_080804916.1 or WP_080807075.1 | -
ECOAH3: 3-hydroxyacyl-CoA dehydratase (3-hydroxyoctanoyl-CoA) | (S)-3-Hydroxyoctanoyl-CoA <-> H2O + Trans-Oct-2-enoyl-CoA | cytosol | 4.2.1.74 | WP_080798017.1 or WP_080800015.1 or WP_080800716.1 or WP_080804354.1 or WP_080804778.1 or WP_080806102.1 or WP_080807308.1 | -
ACOAD5f: Acyl-CoA dehydrogenase (dodecanoyl-CoA) | Dodecanoyl-CoA (n-C12:0CoA) + FAD -> Trans-Dodec-2-enoyl-CoA + FADH2 | cytosol | 1.3.99.3 | WP_080798829.1 or WP_080801542.1 or WP_080804916.1 or WP_080807075.1 | -
ECOAH5: 3-hydroxyacyl-CoA dehydratase (3-hydroxydodecanoyl-CoA) | (S)-3-Hydroxydodecanoyl-CoA <-> Trans-Dodec-2-enoyl-CoA + H2O | cytosol | 4.2.1.74 | WP_080798017.1 or WP_080800015.1 or WP_080800716.1 or WP_080804354.1 or WP_080806102.1 or WP_080807308.1 | -
ACOAD6f: Acyl-CoA dehydrogenase (tetradecanoyl-CoA) | FAD + Tetradecanoyl-CoA (n-C14:0CoA) <-> FADH2 + Trans-Tetradec-2-enoyl-CoA | cytosol | 1.3.99.3 | WP_080798829.1 or WP_080801542.1 or WP_080804916.1 or WP_080807075.1 | -
CTECOAI6: 3-cis-2-trans-enoyl-CoA isomerase | Tetradecenoyl-CoA (n-C14:1CoA) <-> Trans-Tetradec-2-enoyl-CoA | cytosol | 5.3.3.8 | WP_080798017.1 or WP_080800015.1 or WP_080800716.1 or WP_080804354.1 or WP_080804550.1 or WP_080806102.1 or WP_080807308.1 | -
ECOAH6: 3-hydroxyacyl-CoA dehydratase (3-hydroxytetradecanoyl-CoA) | (S)-3-Hydroxytetradecanoyl-CoA <-> H2O + Trans-Tetradec-2-enoyl-CoA | cytosol | 4.2.1.74 | WP_080798017.1 or WP_080800015.1 or WP_080800716.1 or WP_080804354.1 or WP_080804778.1 or WP_080806102.1 or WP_080807308.1 | -
ACOAD8f: Acyl-CoA dehydrogenase (octadecanoyl-CoA) | FAD + Stearoyl-CoA (n-C18:0CoA) <-> FADH2 + Trans-Octadec-2-enoyl-CoA | cytosol | - | WP_080798829.1 or WP_080801542.1 or WP_080804916.1 or WP_080807075.1 | -
CTECOAI8: 3-cis-2-trans-enoyl-CoA isomerase | Octadecenoyl-CoA (n-C18:1CoA) <-> Trans-Octadec-2-enoyl-CoA | cytosol | 5.3.3.8 | WP_080798017.1 or WP_080800015.1 or WP_080800716.1 or WP_080804354.1 or WP_080804550.1 or WP_080806102.1 or WP_080807308.1 | -
ECOAH8: 3-hydroxyacyl-CoA dehydratase (3-hydroxyoctadecanoyl-CoA) | (S)-3-Hydroxyoctadecanoyl-CoA <-> H2O + Trans-Octadec-2-enoyl-CoA | cytosol | 4.2.1.134 | WP_080798017.1 or WP_080800015.1 or WP_080800716.1 or WP_080804354.1 or WP_080806102.1 or WP_080807308.1 | -
CTECOAI7: 3-cis-2-trans-enoyl-CoA isomerase | Hexadecenoyl-CoA (n-C16:1CoA) <-> Trans-Hexadec-2-enoyl-CoA | cytosol | 5.3.3.8 | WP_080798017.1 or WP_080800015.1 or WP_080800716.1 or WP_080804354.1 or WP_080804550.1 or WP_080806102.1 or WP_080807308.1 | -
ACOAD7f: Acyl-CoA dehydrogenase (hexadecanoyl-CoA) | FAD + Palmitoyl-CoA (n-C16:0CoA) <-> FADH2 + Trans-Hexadec-2-enoyl-CoA | cytosol | 1.3.99.3 | WP_080798829.1 or WP_080801542.1 or WP_080804916.1 or WP_080807075.1 | -
ECOAH7: 3-hydroxyacyl-CoA dehydratase (3-hydroxyhexadecanoyl-CoA) | (S)-3-Hydroxyhexadecanoyl-CoA <-> H2O + Trans-Hexadec-2-enoyl-CoA | cytosol | 4.2.1.74 | WP_080798017.1 or WP_080800015.1 or WP_080800716.1 or WP_080804354.1 or WP_080804778.1 or WP_080806102.1 or WP_080807308.1 | -
PASYN_EC: Phosphatidic acid synthase (Ecoli) | Glycerol 3-phosphate + 0.14 Cis-hexadec-9-enoyl-[acyl-carrier protein] (n-C16:1) + 0.04 Myristoyl-ACP (n-C14:0ACP) + Cis-octadec-11-enoyl-[acyl-carrier protein] (n-C18:1) + 0.72 Palmitoyl-ACP (n-C16:0ACP) + 0.1 Cis-tetradec-7-enoyl-[acyl-carrier protein] (n-C14:1) -> 2 Acyl carrier protein + 0.02 Phosphatidate (E.coli) | cytosol | - | WP_080798466.1 and WP_080799399.1 | -
ACOATA: Acetyl-CoA ACP transacylase | Acyl carrier protein + Acetyl-CoA <-> Acetyl-ACP + CoA | cytosol | 2.3.1.86 | WP_080798434.1 or WP_080798473.1 or WP_080807540.1 or (WP_080806148.1 and WP_080807431.1) or (WP_080806148.1 and WP_080807540.1) | -
KAS14: Beta-ketoacyl-ACP synthase | Acetyl-ACP + H+ + Malonyl-[acyl-carrier protein] -> Acyl carrier protein + Acetoacetyl-ACP + CO2 | cytosol | 2.3.1.86 | WP_080798434.1 or WP_080798447.1 or WP_080798473.1 or WP_080807540.1 or (WP_080798434.1 and WP_080807540.1) | -
MCOATA: Malonyl-CoA-ACP transacylase | Acyl carrier protein + Malonyl-CoA <-> CoA + Malonyl-[acyl-carrier protein] | cytosol | 2.3.1.86 | - | -
KAS15: Beta-ketoacyl-ACP synthase (2) | Acetyl-CoA + H+ + Malonyl-[acyl-carrier protein] -> Acetoacetyl-ACP + CO2 + CoA | cytosol | 2.3.1.180 | WP_080798434.1 or WP_080807431.1 or WP_080807540.1 or (WP_080798434.1 and WP_080807540.1) | -
KAS16: 3-hydroxy-myristoyl-ACP synthesis | Dodecanoyl-ACP (n-C12:0ACP) + 2 H+ + Malonyl-[acyl-carrier protein] + NADPH -> (R)-3-Hydroxytetradecanoyl-[acyl-carrier protein] + Acyl carrier protein + CO2 + NADP+ | cytosol | - | WP_080798434.1 and WP_080798483.1 and WP_080807540.1 | -
MACPD: Malonyl-ACP decarboxylase | H+ + Malonyl-[acyl-carrier protein] -> Acetyl-ACP + CO2 | cytosol | 4.1.1.87 | WP_080798434.1 or WP_080798473.1 or WP_080807540.1 | -
DASYN_EC: CDP-Diacylglycerol synthetase (Ecoli) | CTP + H+ + 0.02 Phosphatidate (E.coli) <-> Diphosphate + 0.02 CDPdiacylglycerol (E coli) | cytosol | - | - | -
PGSA_EC: Phosphatidylglycerol synthase (Ecoli) | Glycerol 3-phosphate + 0.02 CDPdiacylglycerol (E coli) <-> CMP + H+ + 0.02 Phosphatidylglycerophosphate (Ecoli) | cytosol | - | - | -
PGPP_EC: Phosphatidylglycerol phosphate phosphatase (Ecoli) | H2O + 0.02 Phosphatidylglycerophosphate (Ecoli) -> Phosphate + 0.02 Phosphatidylglycerol (Ecoli) | cytosol | 3.1.3.27 | - | -
ACACT1r: Acetyl-CoA C-acetyltransferase | 2 Acetyl-CoA <-> Acetoacetyl-CoA + CoA | cytosol | 2.3.1.9 | WP_080800721.1 or WP_080801809.1 or WP_080804261.1 or WP_080805167.1 | -
HACD1: 3-hydroxyacyl-CoA dehydrogenase (acetoacetyl-CoA) | Acetoacetyl-CoA + H+ + NADH <-> (S)-3-Hydroxybutanoyl-CoA + NAD+ | cytosol | 1.1.1.35 | WP_080801806.1 or WP_080804354.1 or WP_080804729.1 | -
HACD1i: 3-hydroxyacyl-CoA dehydrogenase (acetoacetyl-CoA) | (S)-3-Hydroxybutanoyl-CoA + NAD+ -> Acetoacetyl-CoA + H+ + NADH | cytosol | 1.1.1.35 | WP_080804354.1 or WP_080804550.1 | -
ACACT2r: Acetyl-CoA C-acyltransferase (butanoyl-CoA) (r) | Acetyl-CoA + Butanoyl-CoA <-> 3-Oxohexanoyl-CoA + CoA | cytosol | 2.3.1.9 | WP_080801809.1 or WP_080804261.1 or WP_080804983.1 | -
HACD2: 3-hydroxyacyl-CoA dehydrogenase (3-oxohexanoyl-CoA) | 3-Oxohexanoyl-CoA + H+ + NADH <-> (S)-3-Hydroxyhexanoyl-CoA + NAD+ | cytosol | 1.1.1.35 | WP_080801806.1 or WP_080804354.1 or WP_080804729.1 or WP_080804985.1 | -
HACD2i: 3-hydroxyacyl-CoA dehydrogenase (3-oxohexanoyl-CoA) | (S)-3-Hydroxyhexanoyl-CoA + NAD+ -> 3-Oxohexanoyl-CoA + H+ + NADH | cytosol | 1.1.1.35 | WP_080804354.1 or WP_080804550.1 | -
ACACT3r: Acetyl-CoA C-acyltransferase (hexanoyl-CoA) (r) | Acetyl-CoA + Hexanoyl-CoA (n-C6:0CoA) <-> 3-Oxooctanoyl-CoA + CoA | cytosol | 2.3.1.9 | WP_080801809.1 or WP_080804261.1 or WP_080804983.1 | -
HACD3: 3-hydroxyacyl-CoA dehydrogenase (3-oxooctanoyl-CoA) | 3-Oxooctanoyl-CoA + H+ + NADH <-> (S)-3-Hydroxyoctanoyl-CoA + NAD+ | cytosol | 1.1.1.35 | WP_080801806.1 or WP_080804354.1 or WP_080804729.1 or WP_080804985.1 | -
HACD3i: 3-hydroxyacyl-CoA dehydrogenase (3-oxooctanoyl-CoA) | (S)-3-Hydroxyoctanoyl-CoA + NAD+ -> 3-Oxooctanoyl-CoA + H+ + NADH | cytosol | 1.1.1.35 | WP_080804354.1 or WP_080804550.1 | -
ACACT4r: Acetyl-CoA C-acyltransferase (octanoyl-CoA) (r) | Acetyl-CoA + Octanoyl-CoA (n-C8:0CoA) <-> 3-Oxodecanoyl-CoA + CoA | cytosol | 2.3.1.9 | WP_080801809.1 or WP_080804261.1 or WP_080804983.1 | -
HACD4: 3-hydroxyacyl-CoA dehydrogenase (3-oxodecanoyl-CoA) | 3-Oxodecanoyl-CoA + H+ + NADH <-> (S)-3-Hydroxydecanoyl-CoA + NAD+ | cytosol | 1.1.1.35 | WP_080801806.1 or WP_080804354.1 or WP_080804729.1 or WP_080804985.1 | -
ECOAH4: 3-hydroxyacyl-CoA dehydratase (3-hydroxydecanoyl-CoA) | (S)-3-Hydroxydecanoyl-CoA <-> Trans-Dec-2-enoyl-CoA + H2O | cytosol | 4.2.1.74 | WP_080798017.1 or WP_080800015.1 or WP_080800716.1 or WP_080804354.1 or WP_080804778.1 or WP_080806102.1 or WP_080807308.1 | -
ACOAD4f: Acyl-CoA dehydrogenase (decanoyl-CoA) | Decanoyl-CoA (n-C10:0CoA) + FAD <-> Trans-Dec-2-enoyl-CoA + FADH2 | cytosol | 1.3.99.3 | WP_080798829.1 or WP_080801542.1 or WP_080804916.1 or WP_080807075.1 | -
HACD4i: 3-hydroxyacyl-CoA dehydrogenase (3-oxodecanoyl-CoA) | (S)-3-Hydroxydecanoyl-CoA + NAD+ -> 3-Oxodecanoyl-CoA + H+ + NADH | cytosol | 1.1.1.35 | WP_080804354.1 or WP_080804550.1 | -
ACACT5r: Acetyl-CoA C-acyltransferase (decanoyl-CoA) (r) | 3-Oxododecanoyl-CoA + CoA -> Acetyl-CoA + Decanoyl-CoA (n-C10:0CoA) | cytosol | 2.3.1.9 | WP_080801809.1 or WP_080804261.1 | -
ACACT6r: Acetyl-CoA C-acyltransferase (dodecanoyl-CoA) (r) | Acetyl-CoA + Dodecanoyl-CoA (n-C12:0CoA) <-> 3-Oxotetradecanoyl-CoA + CoA | cytosol | 2.3.1.9 | WP_080801809.1 or WP_080804261.1 | -
HACD6: 3-hydroxyacyl-CoA dehydrogenase (3-oxotetradecanoyl-CoA) | 3-Oxotetradecanoyl-CoA + H+ + NADH <-> (S)-3-Hydroxytetradecanoyl-CoA + NAD+ | cytosol | 1.1.1.35 | WP_080801806.1 or WP_080804354.1 or WP_080804729.1 or WP_080804985.1 | -
HACD6i: 3-hydroxyacyl-CoA dehydrogenase (3-oxotetradecanoyl-CoA) | (S)-3-Hydroxytetradecanoyl-CoA + NAD+ -> 3-Oxotetradecanoyl-CoA + H+ + NADH | cytosol | 1.1.1.35 | WP_080804354.1 or WP_080804550.1 | -
ACACT7r: Acetyl-CoA C-acyltransferase (tetradecanoyl-CoA) (r) | Acetyl-CoA + Tetradecanoyl-CoA (n-C14:0CoA) <-> 3-Oxohexadecanoyl-CoA + CoA | cytosol | 2.3.1.9 | WP_080801809.1 or WP_080804261.1 or WP_080804983.1 | -
HACD7: 3-hydroxyacyl-CoA dehydrogenase (3-oxohexadecanoyl-CoA) | 3-Oxohexadecanoyl-CoA + H+ + NADH <-> (S)-3-Hydroxyhexadecanoyl-CoA + NAD+ | cytosol | 1.1.1.35 | WP_080801806.1 or WP_080804354.1 or WP_080804729.1 or WP_080804985.1 | -
HACD7i: 3-hydroxyacyl-CoA dehydrogenase (3-oxohexadecanoyl-CoA) | (S)-3-Hydroxyhexadecanoyl-CoA + NAD+ -> 3-Oxohexadecanoyl-CoA + H+ + NADH | cytosol | 1.1.1.35 | WP_080804354.1 or WP_080804550.1 | -
ACACT8r: Acetyl-CoA acyltransferase (hexadecanoyl-CoA), (r) | 3-Oxooctadecanoyl-CoA + CoA <-> Acetyl-CoA + Palmitoyl-CoA (n-C16:0CoA) | cytosol | - | WP_080801809.1 or WP_080804261.1 | -
ACCOAC: Acetyl-CoA carboxylase | Acetyl-CoA + ATP + Bicarbonate -> ADP + H+ + Malonyl-CoA + Phosphate | cytosol | 6.4.1.2 | - | -
HACD5: 3-hydroxyacyl-CoA dehydrogenase (3-oxododecanoyl-CoA) | 3-Oxododecanoyl-CoA + H+ + NADH <-> (S)-3-Hydroxydodecanoyl-CoA + NAD+ | cytosol | 1.1.1.35 | WP_080801806.1 or WP_080804354.1 or WP_080804729.1 or WP_080804985.1 | -
HACD5i: 3-hydroxyacyl-CoA dehydrogenase (3-oxododecanoyl-CoA) | (S)-3-Hydroxydodecanoyl-CoA + NAD+ -> 3-Oxododecanoyl-CoA + H+ + NADH | cytosol | 1.1.1.35 | WP_080804354.1 or WP_080804550.1 | -
HACD8: 3-hydroxyacyl-CoA dehydrogenase (3-oxooctadecanoyl-CoA), peroxisomal | 3-Oxooctadecanoyl-CoA + H+ + NADH <-> (S)-3-Hydroxyoctadecanoyl-CoA + NAD+ | cytosol | 1.1.1.35 | WP_080801806.1 or WP_080804354.1 or WP_080804729.1 | -
HACD8i: 3-hydroxyacyl-CoA dehydrogenase (3-oxooctadecanoyl-CoA) | (S)-3-Hydroxyoctadecanoyl-CoA + NAD+ -> 3-Oxooctadecanoyl-CoA + H+ + NADH | cytosol | 1.1.1.35 | WP_080804354.1 or WP_080804550.1 | -